A KEGG organism pathway
Organism: Salegentibacter mishustinae (Prokaryotes > Bacteria > Bacteroidota > Salegentibacter)
Genes are placed on KEGG's reference pathway by orthology. The organism may not use every step.

Genes:
rpoB (LDL76_01500): DNA-directed RNA polymerase subunit beta [K03043; EC 2.7.7.6]
rpoC (LDL76_01495): DNA-directed RNA polymerase subunit beta' [K03046; EC 2.7.7.6]
LDL76_02440: DNA-directed RNA polymerase subunit alpha [K03040; EC 2.7.7.6]

Name of this pathway: RNA polymerase - Salegentibacter mishustinae
KEGG pathway smis03020
Class: Genetic Information Processing > Transcription
